MapMan bin: Lipid metabolism > fatty acid biosynthesis > citrate shuttle > cytosolic NAD-dependent malate dehydrogenase
Species: Lonicera japonica
Database: MapMan bin assignment (PLAZA 5.0)
Identifier: 5.1.1.3
Parent bin: Lipid metabolism > fatty acid biosynthesis > citrate shuttle

Genes assigned to this bin (3):
- Lj9A562T29
- Lj6A620T52
- Lj3C761G12
